Biosynthesis of various plant secondary metabolites - Paraburkholderia caledonica
KEGG pathway pcj00999
Organism: Paraburkholderia caledonica (Prokaryotes > Bacteria > Betaproteobacteria > Paraburkholderia)
Projected from a reference pathway through KEGG orthologs, so not all of it need apply to this organism.
Only part of this genome's gene assignments is listed here.
Class: Metabolism > Biosynthesis of other secondary metabolites

## Reactions
* L-Methionine => S-Adenosyl-L-methionine. Orthophosphate + Diphosphate + S-Adenosyl-L-methionine <=> ATP + L-Methionine + H2O (R00177, EC 2.5.1.6). Catalysed by S-adenosylmethionine synthetase: CUJ87_00560.
